Pathway: Biotin metabolism - Streptococcus iners
KEGG pathway sins00780
Organism: Streptococcus iners (Prokaryotes > Bacteria > Bacilli > Streptococcus)
Projected from a reference pathway through KEGG orthologs, so not all of it need apply to this organism.
Only part of this genome's gene assignments is listed here.
Class: Metabolism > Metabolism of cofactors and vitamins

Reactions
- Malonyl-[acp] methyl ester => 3-Ketoglutaryl-[acp] methyl ester. Malonyl-[acp] methyl ester + Malonyl-[acyl-carrier protein] <=> 3-Ketoglutaryl-[acp] methyl ester + CO2 + Acyl-carrier protein (R10115, EC 2.3.1.179). Catalysed by 3-oxoacyl-[acyl-carrier-protein] synthase II: fabF (PW252_09285).
- 3-Hydroxyglutaryl-[acp] methyl ester => Enoylglutaryl-[acp] methyl ester. 3-Hydroxyglutaryl-[acp] methyl ester <=> Enoylglutaryl-[acp] methyl ester + H2O (R10117, EC 4.2.1.59). Catalysed by 3-hydroxyacyl-[acyl-carrier-protein] dehydratase: fabZ (PW252_09275).
- Glutaryl-[acp] methyl ester => 3-Ketopimeloyl-[acp] methyl ester. Glutaryl-[acp] methyl ester + Malonyl-[acyl-carrier protein] <=> 3-Ketopimeloyl-[acp] methyl ester + CO2 + Acyl-carrier protein (R10119, EC 2.3.1.179). Catalysed by 3-oxoacyl-[acyl-carrier-protein] synthase II: fabF.
- 3-Hydroxypimeloyl-[acp] methyl ester => Enoylpimeloyl-[acp] methyl ester. 3-Hydroxypimeloyl-[acp] methyl ester <=> Enoylpimeloyl-[acp] methyl ester + H2O (R10121, EC 4.2.1.59). Catalysed by 3-hydroxyacyl-[acyl-carrier-protein] dehydratase: fabZ.
- Biotin => Biotinyl-5'-AMP. ATP + Biotin <=> Diphosphate + Biotinyl-5'-AMP (R01074, EC 6.3.4.15). Catalysed by BirA family transcriptional regulator, biotin operon repressor / biotin---[acetyl-CoA-carboxylase] ligase: birA (PW252_03255).
- Biotinyl-5'-AMP => Holo-[carboxylase]. Biotinyl-5'-AMP + Apo-[carboxylase] <=> AMP + Holo-[carboxylase] (R05145, EC 6.3.4.15). Catalysed by BirA family transcriptional regulator, biotin operon repressor / biotin---[acetyl-CoA-carboxylase] ligase: birA.
